Type IX secretion/gliding motility system in Ignavibacteriales bacterium

Genome GCA_015709675.1 (Other_Bacteria); 7 of 17 orthologous groups present.

- PorQ, Type IX secretion system outer membrane component PorQ (COG6068): HRU80_12885 (QOJ29717.1, 309 aa)
- PorU, Type IX secretion system sortase component PorU (COG6070): HRU80_09875 (QOJ29175.1, 1326 aa)
- PorV, Type IX secretion system outer membrane component PorV/LptO (COG6071): HRU80_00875 (QOJ27491.1, 342 aa), HRU80_01885 (QOJ27681.1, 331 aa), HRU80_06425 (QOJ28529.1, 336 aa), HRU80_07000 (QOJ28637.1, 312 aa), HRU80_07930 (QOJ28814.1, 335 aa), HRU80_09640 (QOJ29133.1, 343 aa), HRU80_09880 (QOJ29176.1, 386 aa), HRU80_10675 (QOJ30522.1, 326 aa), HRU80_11735 (QOJ29507.1, 295 aa), HRU80_13080 (QOJ29756.1, 337 aa), HRU80_15175 (QOJ30138.1, 335 aa)
- PorX, Response regulator PorX of type IX secretion system, combines REC and PglZ domains (COG6076): HRU80_09665 (QOJ29137.1, 521 aa)
- SprA, Type IX secretion system outer membrane translocon component Sov/SprA (COG6073): HRU80_08210 (QOJ30492.1, 2246 aa)
- CTD-A, Type IX system secreted protein, contains C-terminal sorting domain type A (COG6083): HRU80_00005 (QOJ30411.1, 452 aa), HRU80_00035 (QOJ27332.1, 760 aa), HRU80_00050 (QOJ27335.1, 900 aa), HRU80_00150 (QOJ27354.1, 830 aa), HRU80_00240 (QOJ27371.1, 903 aa), HRU80_00340 (QOJ27390.1, 474 aa), HRU80_00350 (QOJ27392.1, 775 aa), HRU80_00360 (QOJ27394.1, 1723 aa), HRU80_00380 (QOJ27398.1, 1912 aa), HRU80_00395 (QOJ27401.1, 1068 aa), HRU80_00405 (QOJ27403.1, 577 aa), HRU80_00410 (QOJ27404.1, 586 aa), HRU80_00500 (QOJ27421.1, 1030 aa), HRU80_00505 (QOJ27422.1, 770 aa), HRU80_00570 (QOJ27434.1, 441 aa), HRU80_00575 (QOJ27435.1, 534 aa), HRU80_00620 (QOJ27443.1, 839 aa), HRU80_00795 (QOJ27478.1, 399 aa), HRU80_00800 (QOJ27479.1, 311 aa), HRU80_00805 (QOJ30416.1, 192 aa), HRU80_00820 (QOJ27481.1, 1946 aa), HRU80_00825 (QOJ27482.1, 2131 aa), HRU80_00835 (QOJ27484.1, 2141 aa), HRU80_00860 (QOJ27489.1, 668 aa), HRU80_00870 (QOJ27490.1, 603 aa), HRU80_00890 (QOJ30418.1, 140 aa), HRU80_00935 (QOJ27501.1, 1104 aa), HRU80_00940 (QOJ27502.1, 556 aa), HRU80_01075 (QOJ27528.1, 972 aa), HRU80_01080 (QOJ27529.1, 974 aa), HRU80_01085 (QOJ27530.1, 896 aa), HRU80_01090 (QOJ27531.1, 814 aa), HRU80_01110 (QOJ27535.1, 1186 aa), HRU80_01140 (QOJ27541.1, 1117 aa), HRU80_01190 (QOJ27551.1, 258 aa), HRU80_01195 (QOJ27552.1, 617 aa), HRU80_01200 (QOJ27553.1, 802 aa), HRU80_01205 (QOJ27554.1, 801 aa), HRU80_01220 (QOJ27557.1, 448 aa), HRU80_01225 (QOJ27558.1, 530 aa), HRU80_01295 (QOJ27569.1, 631 aa), HRU80_01360 (QOJ27582.1, 574 aa), HRU80_01525 (QOJ27613.1, 583 aa), HRU80_01575 (QOJ27623.1, 348 aa), HRU80_01640 (QOJ27635.1, 653 aa), HRU80_01685 (QOJ27644.1, 683 aa), HRU80_01830 (QOJ27670.1, 692 aa), HRU80_01905 (QOJ27685.1, 364 aa), HRU80_01940 (QOJ27691.1, 720 aa), HRU80_01945 (QOJ27692.1, 895 aa), HRU80_01960 (QOJ27695.1, 759 aa), HRU80_02105 (QOJ27722.1, 1013 aa), HRU80_02110 (QOJ27723.1, 575 aa), HRU80_02130 (QOJ27727.1, 480 aa), HRU80_02205 (QOJ27741.1, 795 aa), HRU80_02240 (QOJ27747.1, 300 aa), HRU80_02375 (QOJ27772.1, 93 aa), HRU80_02690 (QOJ27833.1, 763 aa), HRU80_02745 (QOJ27843.1, 1311 aa), HRU80_02765 (QOJ27845.1, 364 aa), HRU80_02770 (QOJ27846.1, 755 aa), HRU80_02890 (QOJ27870.1, 382 aa), HRU80_02985 (QOJ27889.1, 824 aa), HRU80_03115 (QOJ27914.1, 910 aa), HRU80_03155 (QOJ27921.1, 860 aa), HRU80_03195 (QOJ27928.1, 1074 aa), HRU80_03200 (QOJ27929.1, 520 aa), HRU80_03275 (QOJ27944.1, 396 aa), HRU80_03325 (QOJ27953.1, 791 aa), HRU80_03350 (QOJ27958.1, 502 aa), HRU80_03355 (QOJ27959.1, 985 aa), HRU80_03360 (QOJ27960.1, 993 aa), HRU80_03385 (QOJ27965.1, 611 aa), HRU80_03670 (QOJ28018.1, 800 aa), HRU80_03755 (QOJ28033.1, 1474 aa), HRU80_03765 (QOJ28035.1, 1256 aa), HRU80_03815 (QOJ28045.1, 295 aa), HRU80_03820 (QOJ28046.1, 295 aa), HRU80_03825 (QOJ28047.1, 661 aa), HRU80_03845 (QOJ28050.1, 664 aa), HRU80_03890 (QOJ28059.1, 516 aa), HRU80_03895 (QOJ28060.1, 709 aa), HRU80_03930 (QOJ28066.1, 1155 aa), HRU80_04040 (QOJ28088.1, 410 aa), HRU80_04385 (QOJ28152.1, 827 aa), HRU80_04420 (QOJ28159.1, 662 aa), HRU80_04450 (QOJ28164.1, 784 aa), HRU80_04465 (QOJ28167.1, 1521 aa), HRU80_04695 (QOJ28210.1, 216 aa), HRU80_04705 (QOJ28212.1, 387 aa), HRU80_04710 (QOJ28213.1, 387 aa), HRU80_04715 (QOJ28214.1, 389 aa), HRU80_04720 (QOJ28215.1, 389 aa), HRU80_04760 (QOJ28223.1, 662 aa), HRU80_04770 (QOJ28225.1, 497 aa), HRU80_04775 (QOJ28226.1, 576 aa), HRU80_04830 (QOJ28236.1, 807 aa), HRU80_04865 (QOJ28243.1, 573 aa), HRU80_04925 (QOJ28252.1, 1225 aa), HRU80_05045 (QOJ28275.1, 682 aa), HRU80_05095 (QOJ28285.1, 451 aa), HRU80_05170 (QOJ28298.1, 785 aa), HRU80_05180 (QOJ28300.1, 521 aa), HRU80_05195 (QOJ28303.1, 2160 aa), HRU80_05200 (QOJ28304.1, 467 aa), HRU80_05225 (QOJ28309.1, 419 aa), HRU80_05350 (QOJ28332.1, 1122 aa), HRU80_05380 (QOJ30460.1, 209 aa), HRU80_05390 (QOJ28338.1, 590 aa), HRU80_05465 (QOJ28353.1, 1809 aa), HRU80_05620 (QOJ28380.1, 547 aa), HRU80_05655 (QOJ28387.1, 701 aa), HRU80_05665 (QOJ28389.1, 702 aa), HRU80_05685 (QOJ28393.1, 502 aa), HRU80_05695 (QOJ28394.1, 542 aa), HRU80_05770 (QOJ30469.1, 623 aa), HRU80_05875 (QOJ28424.1, 662 aa), HRU80_06005 (QOJ28446.1, 369 aa), HRU80_06045 (QOJ28454.1, 943 aa), HRU80_06220 (QOJ28489.1, 799 aa), HRU80_06335 (QOJ28511.1, 943 aa), HRU80_06350 (QOJ28514.1, 569 aa), HRU80_06410 (QOJ28526.1, 599 aa), HRU80_06695 (QOJ28580.1, 616 aa), HRU80_07020 (QOJ28640.1, 624 aa), HRU80_07185 (QOJ28672.1, 673 aa), HRU80_07280 (QOJ28690.1, 570 aa), HRU80_07410 (QOJ28716.1, 711 aa), HRU80_07415 (QOJ28717.1, 538 aa), HRU80_07640 (QOJ28761.1, 988 aa), HRU80_07665 (QOJ28766.1, 1782 aa), HRU80_07695 (QOJ28771.1, 369 aa), HRU80_07910 (QOJ28810.1, 498 aa), HRU80_07935 (QOJ28815.1, 1143 aa), HRU80_07940 (QOJ28816.1, 1283 aa), HRU80_07945 (QOJ28817.1, 809 aa), HRU80_07950 (QOJ28818.1, 703 aa), HRU80_07955 (QOJ28819.1, 1249 aa), HRU80_08070 (QOJ28841.1, 2140 aa), HRU80_08075 (QOJ28842.1, 1733 aa), HRU80_08110 (QOJ28849.1, 820 aa), HRU80_08115 (QOJ28850.1, 911 aa), HRU80_08175 (QOJ28861.1, 884 aa), HRU80_08180 (QOJ28862.1, 484 aa), HRU80_08840 (QOJ30503.1, 836 aa), HRU80_08845 (QOJ28980.1, 921 aa), HRU80_08860 (QOJ28983.1, 120 aa), HRU80_08990 (QOJ29007.1, 922 aa), HRU80_09305 (QOJ29070.1, 965 aa), HRU80_09385 (QOJ29084.1, 608 aa), HRU80_09490 (QOJ29104.1, 179 aa), HRU80_09525 (QOJ29110.1, 376 aa), HRU80_09725 (QOJ29148.1, 618 aa), HRU80_09835 (QOJ29169.1, 430 aa), HRU80_09840 (QOJ29170.1, 419 aa), HRU80_09885 (QOJ29177.1, 995 aa), HRU80_10400 (QOJ29273.1, 1398 aa), HRU80_10535 (QOJ29294.1, 762 aa), HRU80_10560 (QOJ29298.1, 843 aa), HRU80_10665 (QOJ29318.1, 770 aa), HRU80_10690 (QOJ29322.1, 706 aa), HRU80_10860 (QOJ29354.1, 1259 aa), HRU80_11070 (QOJ29393.1, 1955 aa), HRU80_11170 (QOJ29408.1, 709 aa), HRU80_11350 (QOJ29439.1, 240 aa), HRU80_11480 (QOJ29463.1, 1909 aa), HRU80_12020 (QOJ29559.1, 434 aa), HRU80_12105 (QOJ29574.1, 575 aa), HRU80_12110 (QOJ29575.1, 565 aa), HRU80_12280 (QOJ29608.1, 1132 aa), HRU80_12385 (QOJ29628.1, 1031 aa), HRU80_12390 (QOJ29629.1, 731 aa), HRU80_12420 (QOJ29635.1, 519 aa), HRU80_12425 (QOJ29636.1, 360 aa), HRU80_12430 (QOJ29637.1, 379 aa), HRU80_12530 (QOJ29655.1, 559 aa), HRU80_12585 (QOJ29666.1, 666 aa), HRU80_12650 (QOJ29678.1, 1027 aa), HRU80_12660 (QOJ29679.1, 945 aa), HRU80_12665 (QOJ29680.1, 441 aa), HRU80_12670 (QOJ29681.1, 418 aa), HRU80_12755 (QOJ29696.1, 538 aa), HRU80_12765 (QOJ29698.1, 619 aa), HRU80_12900 (QOJ29720.1, 580 aa), HRU80_13300 (QOJ29797.1, 696 aa), HRU80_13305 (QOJ29798.1, 627 aa), HRU80_13390 (QOJ29810.1, 278 aa), HRU80_13460 (QOJ29823.1, 900 aa), HRU80_13465 (QOJ29824.1, 521 aa), HRU80_14035 (QOJ29926.1, 836 aa), HRU80_14070 (QOJ29933.1, 668 aa), HRU80_14275 (QOJ29970.1, 370 aa), HRU80_14320 (QOJ29977.1, 1027 aa), HRU80_14380 (QOJ29988.1, 994 aa), HRU80_14385 (QOJ29989.1, 1027 aa), HRU80_14390 (QOJ29990.1, 1044 aa), HRU80_14460 (QOJ30003.1, 448 aa), HRU80_14630 (QOJ30036.1, 1018 aa), HRU80_14865 (QOJ30079.1, 283 aa), HRU80_14995 (QOJ30103.1, 612 aa), HRU80_15145 (QOJ30132.1, 1276 aa), HRU80_15170 (QOJ30137.1, 505 aa), HRU80_15215 (QOJ30146.1, 812 aa), HRU80_15250 (QOJ30153.1, 795 aa), HRU80_15265 (QOJ30156.1, 522 aa), HRU80_15700 (QOJ30237.1, 1105 aa), HRU80_15795 (QOJ30254.1, 266 aa), HRU80_16040 (QOJ30299.1, 604 aa), HRU80_16070 (QOJ30305.1, 552 aa), HRU80_16205 (QOJ30331.1, 310 aa), HRU80_16215 (QOJ30333.1, 73 aa), HRU80_16245 (QOJ30339.1, 690 aa), HRU80_16305 (QOJ30350.1, 1126 aa), HRU80_16590 (QOJ30400.1, 673 aa)
- CTD-B, Type IX system secreted protein, contains C-terminal sorting domain type B (COG6085): HRU80_08930 (QOJ28995.1, 563 aa)
Not found in this genome: PorK (COG6063), PorL (COG6064), PorM (COG6065), PorN (COG6066), PorP (COG6067), PorT (COG6069), PorW (COG6072), Plug (COG6074), SprB (COG6075), CTD-C (COG6086)
